Organism: Amycolatopsis suaedae. Proteins placed by automatic annotation (unreviewed entries).

Other members. Genes: lspA (EWH70_30770, A0A4Q7IZZ4), lspA (EWH70_16150, A0A4V2ELY7)

Pathway: lipoprotein biosynthesis (signal peptide cleavage) (protein modification) in Amycolatopsis suaedae.
